A KEGG organism pathway
Organism: Pseudomonas protegens Pf-5 (Prokaryotes > Bacteria > other Gammaproteobacteria > Pseudomonas)
The steps and any description are KEGG's general ones. This genome's genes are matched to them by orthology.

Reaction sequence 1
1. D-Fructose 6-phosphate <=> D-Mannose 6-phosphate. D-Mannose 6-phosphate <=> D-Fructose 6-phosphate (R00772, EC 5.3.1.8). Catalysed by mannose-1-phosphate guanylyltransferase / mannose-6-phosphate isomerase: algA (PFL_1013), pslB (PFL_4209), PFL_5483.
2. D-Mannose 6-phosphate <=> D-Mannose 1-phosphate (R01818, EC 5.4.2.8). Catalysed by phosphomannomutase / phosphoglucomutase: algC (PFL_6054).
3. D-Mannose 1-phosphate => GDP-mannose. GTP + D-Mannose 1-phosphate <=> Diphosphate + GDP-mannose (R00885, EC 2.7.7.13). Catalysed by mannose-1-phosphate guanylyltransferase / mannose-6-phosphate isomerase: algA, pslB, PFL_5483.

Reaction sequence 2
1. GDP-mannose => GDP-4-dehydro-6-deoxy-D-mannose. GDP-mannose <=> GDP-4-dehydro-6-deoxy-D-mannose + H2O (R00888, EC 4.2.1.47). Catalysed by GDPmannose 4,6-dehydratase: gmd (PFL_5491).
2. GDP-4-dehydro-6-deoxy-D-mannose => GDP-6-deoxy-D-talose. GDP-6-deoxy-D-talose + NAD+ <=> GDP-4-dehydro-6-deoxy-D-mannose + NADH + H+ (R03396, EC 1.1.1.135). Catalysed by GDP-6-deoxy-D-talose 4-dehydrogenase: PFL_5490. Alternatively: GDP-6-deoxy-D-talose + NADP+ <=> GDP-4-dehydro-6-deoxy-D-mannose + NADPH + H+ (R03398, EC 1.1.1.135). Catalysed by GDP-6-deoxy-D-talose 4-dehydrogenase: PFL_5490.

Further reactions
- D-Fructose => D-Fructose 6-phosphate. ATP + D-Fructose <=> ADP + D-Fructose 6-phosphate (R00760, EC 2.7.1.4). Catalysed by fructokinase: mtlZ (PFL_3076).
- D-Fructose 1,6-bisphosphate => D-Fructose 6-phosphate. D-Fructose 1,6-bisphosphate + H2O <=> D-Fructose 6-phosphate + Orthophosphate (R00762, EC 3.1.3.11). Catalysed by fructose-1,6-bisphosphatase I: fbp (PFL_0393).
- D-Fructose 1,6-bisphosphate <=> D-Glyceraldehyde 3-phosphate. D-Fructose 1,6-bisphosphate <=> Glycerone phosphate + D-Glyceraldehyde 3-phosphate (R01068, EC 4.1.2.13). Catalysed by fructose-bisphosphate aldolase, class II: fba (PFL_5781).
- D-Glyceraldehyde 3-phosphate <=> Glycerone phosphate (R01015, EC 5.3.1.1). Catalysed by triosephosphate isomerase (TIM): tpiA (PFL_0839).
- D-Fructose 1-phosphate <=> Glycerone phosphate + D-Glyceraldehyde (R02568, EC 4.1.2.13). Catalysed by fructose-bisphosphate aldolase, class II: fba.
- D-Fructose 1-phosphate => D-Fructose 1,6-bisphosphate. ATP + D-Fructose 1-phosphate <=> ADP + D-Fructose 1,6-bisphosphate (R13203, EC 2.7.1.56). Catalysed by 1-phosphofructokinase: fruK (PFL_0860).
- D-Fructose => D-Fructose 1-phosphate. Protein N(pi)-phospho-L-histidine + D-Fructose <=> Protein histidine + D-Fructose 1-phosphate (R03232, EC 2.7.1.202). Catalysed by fructose PTS system EIIBC or EIIC component: fruA (PFL_0861).
- GDP-mannose => GDP-D-mannuronate. GDP-mannose + H2O + 2 NAD+ <=> GDP-D-mannuronate + 2 NADH + 2 H+ (R00880, EC 1.1.1.132). Catalysed by GDP-mannose 6-dehydrogenase: algD (PFL_1024).
- GDP-D-mannuronate => (beta-D-Mannuronate)n. GDP-D-mannuronate + (beta-D-Mannuronate)n <=> (beta-D-Mannuronate)n + GDP (R08692, EC 2.4.1.33). Catalysed by mannuronan synthase: PFL_1023; mannuronan synthase: alg44 (PFL_1022).
- (beta-D-Mannuronate)n <=> (Alginate)n (R08693, EC 5.1.3.37). Catalysed by mannuronan 5-epimerase: algG (PFL_1019).
- (Alginate)n <=> Oligouronide with 4-deoxy-alpha-L-erythro-hex-4-enopyranuronosyl group (R03706, EC 4.2.2.3). Catalysed by poly(beta-D-mannuronate) lyase: algL (PFL_1017).
- L-Fuculose 1-phosphate => (S)-Lactaldehyde + Glycerone phosphate. L-Fuculose 1-phosphate <=> Glycerone phosphate + (S)-Lactaldehyde (R02262, EC 4.1.2.17). Catalysed by L-fuculose-phosphate aldolase: PFL_1396.
- Mannitol <=> D-Fructose. Mannitol + NAD+ <=> D-Fructose + NADH + H+ (R00868, EC 1.1.1.67). Catalysed by mannitol 2-dehydrogenase: mtlD (PFL_3074).

Compounds on the reference map, across all species
D-Fructose 6-phosphate; D-Fructose; GDP-mannose; Glycerone phosphate; D-Glyceraldehyde 3-phosphate; D-Mannose; (S)-Lactate; L-Sorbose; alpha-D-Glucose; D-Mannose 6-phosphate; GDP-L-fucose; D-Fructose 1,6-bisphosphate; Mannitol; (S)-Lactaldehyde; Mannan; L-Rhamnose; D-Glyceraldehyde; D-Mannose 1-phosphate; D-Mannitol 1-phosphate; beta-D-Fructose 2,6-bisphosphate; D-Sorbitol; L-Rhamnulose; GDP-D-mannuronate; L-Fucose; D-Fructose 1-phosphate; Sorbitol 6-phosphate; L-Fuculose 1-phosphate; L-Rhamnulose 1-phosphate; GDP-4-dehydro-6-deoxy-D-mannose; Fructan; D-Allose; L-Fuconate; L-Fuculose; (Alginate)n; L-Rhamnonate; L-Rhamnofuranose; 1,4-beta-D-Mannan; Sorbose 1-phosphate; D-Allose 6-phosphate; GDP-6-deoxy-D-talose; L-Fucose 1-phosphate; L-Rhamnono-1,4-lactone; GDP-6-deoxy-D-mannose; beta-D-Fructose 2-phosphate; 2-Dehydro-3-deoxy-L-fuconate; 2-Dehydro-3-deoxy-L-rhamnonate; (beta-D-Mannuronate)n; Oligouronide with 4-deoxy-alpha-L-erythro-hex-4-enopyranuronosyl group; ADP-mannose; 2-(alpha-D-Mannosyl)-3-phosphoglycerate; 2-O-(alpha-D-Mannosyl)-D-glycerate; L-Fucono-1,5-lactone; D-Allulose 6-phosphate; 2,4-Diketo-3-deoxy-L-fuconate; alpha-L-Fucopyranose; beta-L-Fucopyranose

This pathway is Fructose and mannose metabolism - Pseudomonas protegens Pf-5.
KEGG pathway pfl00051
Class: Metabolism > Carbohydrate metabolism

Modules complete in this genome
- GDP-Man biosynthesis, Fru-6P => GDP-Man (M01000)
- GDP-6-deoxy-Tal biosynthesis, GDP-Man => GDP-6-deoxy-Tal (M01019)

Related pathways
- Glycolysis / Gluconeogenesis; Galactose metabolism; Ascorbate and aldarate metabolism; Amino sugar and nucleotide sugar metabolism; Pyruvate metabolism
